2-deoxy-D-ribose 1-phosphate degradation in Sinocyclocheilus grahami

Class: Carbohydrate degradation. Proteins placed by automatic annotation (unreviewed entries).

Sub-pathway: D-glyceraldehyde 3-phosphate and acetaldehyde from 2-deoxy-alpha-D-ribose 1-phosphate
Step 2 of 2: deoxyribose-phosphate aldolase (EC 4.1.2.4). Genes: LOC107594694 (A0A672JWE1), LOC107587132 (A0A672RBA8)
  2-deoxy-D-ribose 5-phosphate = D-glyceraldehyde 3-phosphate + acetaldehyde [RHEA:12821]
